KBase model GCF_000179575.2: Nicotinate and nicotinamide metabolism
Organism: Methanothermococcus okinawensis IH1
9 reactions and 5 genes.
The model file names no subsystems; reactions are grouped by the subsystem or pathway that their identifiers have in BiGG, VMH, KEGG or MetaCyc, so a group may be only a fragment of its pathway.

1. ATP:NAD+ 2'-phosphotransferase (rxn00077_c0), EC 2.7.1.23
   ATP + NAD <=> NADP + ADP + H+  (cytosol)
   Genes: METOK_RS05230

2. deamido-NAD+:ammonia ligase (AMP-forming) (rxn00138_c0), EC 6.3.1.5, 6.3.5.1
   ATP + NH3 + Deamido-NAD => NAD + PPi + AMP + 2 H+  (cytosol)
   Genes: METOK_RS07110

3. Nicotinamide amidohydrolase (rxn00938_c0), EC 3.5.1.19, 3.5.1.4
   NH3 + Niacin => H2O + Nicotinamide  (cytosol)

4. NAD+ glycohydrolase (rxn00075_c0), EC 3.2.2.5, 3.2.2.6
   H+ + Nicotinamide + ADPribose => H2O + NAD  (cytosol)

5. L-aspartate:oxygen oxidoreductase (rxn00338_c0), EC 1.4.3.16
   O2 + L-Aspartate => H2O2 + H+ + Iminoaspartate  (cytosol)

6. glycerone phosphate:iminosuccinate alkyltransferase (cyclizing) (rxn02988_c0), EC 2.5.1.72
   Glycerone-phosphate + Iminoaspartate => 2 H2O + Phosphate + Quinolinate  (cytosol)
   Genes: nadA

7. Nicotinate-nucleotide:pyrophosphate phosphoribosyltransferase (carboxylating) (rxn02402_c0), EC 2.4.2.19
   H+ + PRPP + Quinolinate => CO2 + PPi + Nicotinate ribonucleotide  (cytosol)
   Genes: nadC

8. Nicotinamide-D-ribonucleotide amidohydrolase (rxn01669_c0), EC 3.5.1.42
   NH3 + Nicotinate ribonucleotide => H2O + Nicotinamide ribonucleotide  (cytosol)

9. ATP:nicotinamide-nucleotide adenylyltransferase (rxn00105_c0), EC 2.7.7.1, 2.7.7.18
   ATP + Nicotinamide ribonucleotide <=> NAD + PPi  (cytosol)
   Genes: METOK_RS01420

Genes: nadA, nadC, METOK_RS01420, METOK_RS05230, METOK_RS07110